A KEGG organism pathway
Organism: Catellatospora sp. IY07-71 (Prokaryotes > Bacteria > Actinomycetota > Catellatospora)
The steps and any description are KEGG's general ones. This genome's genes are matched to them by orthology.

## Reactions
* Chorismate => 2-Amino-2-deoxyisochorismate. 2-Amino-2-deoxyisochorismate + L-Glutamate <=> Chorismate + L-Glutamine (R08956, EC 2.6.1.86). Catalysed by 2-amino-4-deoxychorismate synthase: phzE1 (CS0771_71150).
* (5S,6S)-6-Amino-5-hydroxycyclohexa-1,3-diene-1-carboxylate <=> (1R,6S)-6-Amino-5-oxocyclohex-2-ene-1-carboxylate (R09707, EC 5.3.3.17). Catalysed by trans-2,3-dihydro-3-hydroxyanthranilate isomerase: CS0771_32980.
* Chorismate => Anthranilate. Chorismate + L-Glutamine <=> Anthranilate + Pyruvate + L-Glutamate (R00986, EC 4.1.3.27). Catalysed by anthranilate synthase component I: CS0771_72930.

This pathway is Phenazine biosynthesis - Catellatospora sp. IY07-71.
KEGG pathway cati00405
Class: Metabolism > Biosynthesis of other secondary metabolites
